# Sulfur relay system - Kocuria palustris
KEGG pathway kpl04122
Organism: Kocuria palustris (Prokaryotes > Bacteria > Actinomycetota > Kocuria)
The steps and any description are KEGG's general ones. This genome's genes are matched to them by orthology.
Class: Genetic Information Processing > Folding, sorting and degradation

Ubiquitin and ubiquitin-like proteins (Ubls) are signalling messengers that control many cellular functions, such as cell proliferation, apoptosis, and DNA repair. It is suggested that Ub-protein modification evolved from prokaryotic sulfurtransfer systems. Molybdenum cofactor (Moco) and thiamin are sulfur-containing cofactors whose biosynthesis includes a key sulfur transfer step that uses unique sulfur carrier proteins, MoaD and ThiS. Ubiquitin, MoaD, and ThiS are all structurally related proteins whose C-termini are activated through adenylation by homologous E1-like enzymes. s2T biosynthesis may share similar chemistry with Moco and thiamin synthesis. In Saccharomyces cerevisiae, Urm1 and Uba4 function as part of a ubl protein conjugation system, though they have sequence homology to bacterial sulfur-transfer enzymes and the ability to function in sulfur transfer.

[Interactions and regulation (reference wiring, genes placed by orthology)]
- Key: -> activation, -| inhibition, => induced expression, =| repressed expression, --- binding, -+- dissociation, ..> indirect effect, -/- lost interaction, ... state change.
- KPaMU14_03675 [iscS] -> KPaMU14_06900 [TST]/KPaMU14_12080 [TST]
- KPaMU14_01160 [moaD] --- KPaMU14_01230 [moeZR]
- KPaMU14_03675 [iscS] -> KPaMU14_01230 [moeZR]

[Genes]
- KPaMU14_03675: cysteine desulfurase [K04487; EC 2.8.1.7]
- KPaMU14_06900: thiosulfate sulfurtransferase [K01011; EC 2.8.1.1, 2.8.1.2]
- KPaMU14_12080: hypothetical protein [K01011; EC 2.8.1.1, 2.8.1.2]
- KPaMU14_03680: thiouridylase [K00566; EC 2.8.1.13]
- KPaMU14_01165: molybdenum cofactor biosynthesis protein MoeA [K03639; EC 4.1.99.22]
- KPaMU14_01160: molybdopterin synthase [K03636]
- KPaMU14_01230: molybdopterin biosynthesis-like protein MoeZ [K21147; EC 2.7.7.80, 2.7.7.-, 2.8.1.11, 2.8.1.-]
- KPaMU14_01220: molybdenum cofactor biosynthesis protein MoaC [K03637; EC 4.6.1.17]
